A KEGG organism pathway
Organism: Poecilia mexicana (shortfin molly) (Eukaryotes > Animals > Fishes > other Teleostei)
Genes are placed on KEGG's reference pathway by orthology. The organism may not use every step.

Interactions and regulation (reference wiring, genes placed by orthology):
* Key: -> activation, -| inhibition, => induced expression, =| repressed expression, --- binding, -+- dissociation, ..> indirect effect, -/- lost interaction, ... state change.
* Cyanocobalamin/Methylcobalamin/Cobamide coenzyme --- mmachc
* tcn2 --- Cyanocobalamin/Methylcobalamin/Cobamide coenzyme
* Retinol --- rbp2

Genes:
* si:dkey-30k22.5 (106904117): lecithin retinol acyltransferase [K00678; EC 2.3.1.135]
* 106904624: scavenger receptor class B, member 1 [K13885]
* plb1 (106906585): phospholipase B1, membrane-associated [K14621; EC 3.1.1.4, 3.1.1.5]
* abcc1 (106907842): multidrug resistance-associated protein 1-like [K05665; EC 7.6.2.3]
* slc23a4 (106907861): solute carrier family 23 (nucleobase transporter), member 1 [K14611]
* 106908507: apolipoprotein A-IV [K08760]
* 106908508: apolipoprotein A-IV [K08760]
* apoba (106909502): apolipoprotein B [K14462]
* lratb.1 (106910222): lecithin retinol acyltransferase-like [K00678; EC 2.3.1.135]
* lratb.2 (106910223): lecithin retinol acyltransferase-like [K00678; EC 2.3.1.135]
* slc5a6b (106910256): sodium-dependent multivitamin transporter isoform X1 [K14386]
* 106911127: phospholipase B1, membrane-associated-like [K14621; EC 3.1.1.4, 3.1.1.5]
* lmbrd1 (106915507): LMBR1 domain-containing protein 1 [K14617]
* slc52a3-1 (106916807): solute carrier family 52, riboflavin transporter, member 3 [K14620]
* 106917190: solute carrier family 23 (nucleobase transporter), member 1 [K14611]
* slc23a1 (106918543): solute carrier family 23 member 1 isoform X1 [K14611]
* 106919166: riboflavin transporter 2 [K14620]
* abcd4 (106919672): ATP-binding cassette sub-family D member 4 isoform X1 [K05678; EC 7.6.2.8]
* amn (106920067): protein amnionless [K18259]
* mmachc (106920743): methylmalonic aciduria and homocystinuria type C protein [K14618; EC 1.16.1.6, 2.5.1.151]
* 106922082: biotinidase-like [K01435; EC 3.5.1.12]
* 106922093: biotinidase-like [K01435; EC 3.5.1.12]
* rbp2 (106922101): retinol-binding protein 2 [K14622]
* slc19a3a (106922476): solute carrier family 19 (thiamine transporter), member 2/3 [K14610]
* slc19a3b (106922478): solute carrier family 19 (thiamine transporter), member 2/3 [K14610]
* 106923263: apolipoprotein A-IV [K08760]
* scarb1 (106923392): scavenger receptor class B member 1 isoform X1 [K13885]
* 106923446: riboflavin transporter 2 [K14620]
* slc46a1 (106924294): proton-coupled folate transporter [K14613]
* slc19a1 (106924947): folate transporter 1 [K14609]
* abcc6a (106926717): multidrug resistance-associated protein 1-like [K05665; EC 7.6.2.3]
* 106930111: apolipoprotein A-IV [K08760]
* tcn2 (106930393): transcobalamin-2 [K14619]
* slc19a2 (106932272): thiamine transporter 1 isoform X1 [K14610]

Compounds on the reference map, across all species:
NAD+; CoA; FAD; Pyridoxal phosphate; FMN; Thiamin diphosphate; Ascorbate; H+; Biotin; Nicotinamide; Fatty acid; Cholesterol; Cobamide coenzyme; Pyridoxal; Riboflavin; Retinal; Thiamine; Triacylglycerol; Retinol; Folate; Pyridoxamine; Pyridoxamine phosphate; 1-Acyl-sn-glycerol 3-phosphate; Menaquinone; Pantothenate; Sodium cation; Bile salt; 1-Acylglycerol; Phylloquinone; Retinyl ester; beta-Carotene; 2-Acylglycerol; alpha-Tocopherol; Cholesterol ester; Cyanocobalamin; Menadione; Vitamin D3; Biocytin; Methylcobalamin; Hydroxocobalamin; dl-alpha-Tocopherol nicotinate; alpha-Tocopherol acetate

Name of this pathway: Vitamin digestion and absorption - Poecilia mexicana (shortfin molly)
KEGG pathway pmei04977
Class: Organismal Systems > Digestive system

Vitamins are a diverse and chemically unrelated group of organic substances that share a common feature of being essential for normal health and well-being. They catalyze numerous biochemical reactions. Because humans and other mammals cannot synthesize these compounds (except for some synthesis of niacin), they must obtain them from exogenous sources via intestinal absorption. Vitamins are classified based on their solubility in water or fat. Most of the water-soluble vitamins are transported across the small intestinal membrane by carrier-mediated mechanisms, but vitamin B12, cobalamin, is transported by a receptor-mediated mechanism. Intestinal absorption of fat-soluble vitamins requires all of the processes needed for fat absorption. After digestion, these vitamins and the products of pancreatic hydrolysis of triglycerides (TG) are emulsified by bile salts to form mixed micelles which are taken up by intestinal enterocytes and incorporated into chylomicrons (CM). CM are then secreted into the lymphatic system, and finally moves into the plasma.

Related pathways:
* Lysosome biogenesis; Endocytosis; Cobalamin transport and metabolism
